AMP biosynthesis via de novo pathway in Neodiprion lecontei

Class: Purine metabolism. Proteins placed by automatic annotation (unreviewed entries).

Sub-pathway: AMP from IMP
Step 1 of 2: adenylosuccinate synthase (EC 6.3.4.4). Genes: LOC107217402 (A0A6J0B883)
  IMP + L-aspartate + GTP = N(6)-(1,2-dicarboxyethyl)-AMP + GDP + phosphate + 2 H(+) [RHEA:15753]
